Organism: Citrus clementina
Source: MapMan bin assignment (PLAZA 5.0)

U1 small nuclear ribonucleoprotein particle (13):
- LOC18031391 (luc7-like protein 3)
- LOC18033945 (pre-mRNA-processing protein 40A)
- LOC18034707 (pre-mRNA-processing protein 40A)
- LOC18036011 (DEAD-box ATP-dependent RNA helicase 20)
- LOC18037101 (U1 small nuclear ribonucleoprotein 70 kDa)
- LOC18038473 (luc7-like protein)
- LOC18043468 (pre-mRNA-processing protein 40C)
- LOC18043794 (RNA-binding protein 25)
- LOC18046024 (DEAD-box ATP-dependent RNA helicase 20)
- LOC18046554 (pre-mRNA-processing factor 39)
- LOC18047881 (U1 small nuclear ribonucleoprotein C)
- LOC18050068 (U1 small nuclear ribonucleoprotein A)
- LOC18053243 (uncharacterized LOC18053243)

Small nuclear ribonucleoprotein particle (23):
LOC18035172, LOC18053544, LOC18043959, LOC18038009, LOC18034967, LOC18055335, LOC18031774, LOC18031835, LOC18053292, LOC18035198, LOC18040851, LOC18040497, LOC18050803, LOC18053332, LOC18032668, Ciclev10006607m.g, LOC18037130, LOC18054267, LOC18040077, LOC18035104, LOC18039097, LOC18037151, LOC18040163

U4/U6 small nuclear ribonucleoprotein particle (6):
LOC18055171, LOC18043999, LOC18043496, LOC18047452, LOC18050568, LOC18033580

U5 small nuclear ribonucleoprotein particle (6):
- LOC18047129 (protein STABILIZED1)
- LOC18052649 (protein STABILIZED1)
- LOC18037061 (pre-mRNA-processing-splicing factor 8A)
- LOC18045653 (thioredoxin-like protein YLS8)
- LOC18054659 (110 kDa U5 small nuclear ribonucleoprotein component CLO)
- LOC18046137 (U5 small nuclear ribonucleoprotein 40 kDa protein)

U4/U6 U5 small nuclear ribonucleoprotein particle (4):
- LOC18031785 (U4/U6.U5 tri-snRNP-associated protein 2)
- LOC18042384 (zinc finger matrin-type protein 2)
- LOC18043496 (protein RDM16)
- LOC18056004 (U4/U6.U5 small nuclear ribonucleoprotein 27 kDa protein)

MapMan bin: RNA processing > pre-mRNA splicing > U2-type-intron-specific major spliceosome
Identifier: 16.2.1
Parent bin: RNA processing > pre-mRNA splicing
Child terms with annotated genes: RNA processing > pre-mRNA splicing > U2-type-intron-specific major spliceosome > U1 small nuclear ribonucleoprotein particle (snRNP) (13); RNA processing > pre-mRNA splicing > U2-type-intron-specific major spliceosome > U2 small nuclear ribonucleoprotein particle (snRNP) (23); RNA processing > pre-mRNA splicing > U2-type-intron-specific major spliceosome > U4/U6 small nuclear ribonucleoprotein particle (snRNP) (6); RNA processing > pre-mRNA splicing > U2-type-intron-specific major spliceosome > U5 small nuclear ribonucleoprotein particle (snRNP) (6); RNA processing > pre-mRNA splicing > U2-type-intron-specific major spliceosome > U4/U6 U5 small nuclear ribonucleoprotein particle (snRNP) (4)
